A KEGG organism pathway
Organism: Corynebacterium cystitidis (Prokaryotes > Bacteria > Actinomycetota > Corynebacterium)
Genes are placed on KEGG's reference pathway by orthology. The organism may not use every step.

Genes:
cysE (SAMEA4530656_0285): Serine acetyltransferase [K00640; EC 2.3.1.30]
wecA (SAMEA4530656_1356): putative UDP-N-acetylmuramyl pentapeptide phosphotransferase [K02851; EC 2.7.8.33, 2.7.8.35]
pgaC_2 (SAMEA4530656_1332): putative glycosyltransferase [K11936; EC 2.4.1.-]
SAMEA4530656_0265: putative UDP-N-acetyl-D-mannosaminuronic acid transferase [K13660; EC 2.4.1.-]

Name of this pathway: Exopolysaccharide biosynthesis - Corynebacterium cystitidis
KEGG pathway ccys00543
Class: Metabolism > Glycan biosynthesis and metabolism
